A KEGG organism pathway
Organism: Luteibacter aegosomatissinici (Prokaryotes > Bacteria > other Gammaproteobacteria > Luteibacter)
Derived from the reference map by orthology, which does not show that the pathway is active here.
Only part of this genome's gene assignments is listed here.

Genes
ffs (L2Y97_14685): signal recognition particle 4.5S RNA [K01983]
secA (L2Y97_18455): preprotein translocase subunit SecA [K03070; EC 7.4.2.8]
secB (L2Y97_01840): preprotein translocase subunit SecB [K03071]
secD (L2Y97_17580): preprotein translocase subunit SecD [K03072]
secE (L2Y97_05035): preprotein translocase subunit SecE [K03073]
secF (L2Y97_12890): preprotein translocase subunit SecF [K03074]
secF (L2Y97_17575): preprotein translocase subunit SecF [K03074]
secG (L2Y97_08870): preprotein translocase subunit SecG [K03075]
secY (L2Y97_05200): preprotein translocase subunit SecY [K03076]
lepB (L2Y97_09165): signal peptidase I [K03100; EC 3.4.21.89]
lspA (L2Y97_16170): signal peptidase II [K03101; EC 3.4.23.36]
ffh (L2Y97_15575): signal recognition particle subunit SRP54 [K03106; EC 3.6.5.4]
ftsY (L2Y97_16970): fused signal recognition particle receptor [K03110]
tatA (L2Y97_19945): sec-independent protein translocase protein TatA [K03116]
tatB (L2Y97_19940): sec-independent protein translocase protein TatB [K03117]
tatC (L2Y97_19935): sec-independent protein translocase protein TatC [K03118]
yajC (L2Y97_17585): preprotein translocase subunit YajC [K03210]
yidC (L2Y97_22315): YidC/Oxa1 family membrane protein insertase [K03217]

Name of this pathway: Protein export - Luteibacter aegosomatissinici
KEGG pathway laeo03060
Class: Genetic Information Processing > Folding, sorting and degradation
